Organism: Anditalea andensis. Proteins placed by automatic annotation (unreviewed entries).

Sub-pathway: L-tryptophan from chorismate
Step 2 of 5: anthranilate phosphoribosyltransferase (EC 2.4.2.18). Genes: trpD (EL17_10410, A0A074KY69)
  N-(5-phospho-beta-D-ribosyl)anthranilate + diphosphate = 5-phospho-alpha-D-ribose 1-diphosphate + anthranilate [RHEA:11768]
Step 3 of 5: phosphoribosylanthranilate isomerase (EC 5.3.1.24). Genes: trpF (EL17_10400, A0A074LJB3)
  N-(5-phospho-beta-D-ribosyl)anthranilate = 1-(2-carboxyphenylamino)-1-deoxy-D-ribulose 5-phosphate [RHEA:21540]
Step 4 of 5: indole-3-glycerol-phosphate synthase (EC 4.1.1.48). Genes: EL17_10405 (A0A074L205)
  1-(2-carboxyphenylamino)-1-deoxy-D-ribulose 5-phosphate + H(+) = (1S,2R)-1-C-(indol-3-yl)glycerol 3-phosphate + CO2 + H2O [RHEA:23476]
Step 5 of 5: tryptophan synthase (EC 4.2.1.20). Genes: trpB (EL17_10395, A0A074KV89), trpA (EL17_10390, A0A074L080)
  (1S,2R)-1-C-(indol-3-yl)glycerol 3-phosphate + L-serine = D-glyceraldehyde 3-phosphate + L-tryptophan + H2O [RHEA:10532]

Pathway: L-tryptophan biosynthesis (amino-acid biosynthesis) in Anditalea andensis.
